Pentose phosphate pathway in Lachnoanaerobaculum gingivalis

Class: Carbohydrate degradation. Proteins placed by automatic annotation (unreviewed entries).

Sub-pathway: D-glyceraldehyde 3-phosphate and beta-D-fructose 6-phosphate from D-ribose 5-phosphate and D-xylulose 5-phosphate (non-oxidative stage)
Step 2 of 3: transaldolase (EC 2.2.1.2). Genes: fsa (EHV10_00190, A0A3P3QZF8)
  D-sedoheptulose 7-phosphate + D-glyceraldehyde 3-phosphate = D-erythrose 4-phosphate + beta-D-fructose 6-phosphate [RHEA:17053]
